Organism: Gossypium hirsutum
Source: MapMan bin assignment (PLAZA 5.0)

Genes assigned to this bin (6):
Gohir.D01G103000, Gohir.A05G258600, Gohir.D06G004500, Gohir.A06G009000, Gohir.D05G260300, Gohir.A01G114600

MapMan bin: Protein homeostasis > ubiquitin-proteasome system > 26S proteasome > 20S core particle > alpha-type components > component alpha type-6
Identifier: 19.2.5.1.1.6
Parent bin: Protein homeostasis > ubiquitin-proteasome system > 26S proteasome > 20S core particle > alpha-type components
